One subsystem of AGORA2 Weissella koreensis KCTC 3621, a genome-scale metabolic model of Weissella koreensis KCTC 3621, version 2.01: 3 reactions and 2 genes.

1. Alanine Racemase, EC 5.1.1.1
   L-alanine <=> D-alanine  (cytosol)
   Genes: JC2156_RS06885

2. D-alanine--D-alanine ligase (EC 6.3.2.4)
   2 D-alanine + ATP => ADP + D-Alanyl-D-alanine + H+ + phosphate  (cytosol)

3. Aspartate Transaminase, EC 2.6.1.1
   2-Oxoglutarate + L-aspartate <=> L-glutamate + Oxaloacetate  (cytosol)
   Genes: JC2156_RS01725

Subsystem: Alanine and aspartate metabolism